Organism: Arabidopsis thaliana
Source: MapMan bin assignment (MapMan store resource 532)

Genes assigned to this bin (1):
- LrgB (uncharacterized protein)

MapMan bin: Photosynthesis > photorespiration > glycerate:glycolate transporter
Identifier: 1.3.8
Parent bin: Photosynthesis > photorespiration
